N-acetylneuraminate degradation in Actinobaculum suis

Class: Amino-sugar metabolism. Proteins placed by automatic annotation (unreviewed entries).

Sub-pathway: D-fructose 6-phosphate from N-acetylneuraminate
Step 3 of 5: N-acylglucosamine-6-phosphate 2-epimerase (EC 5.1.3.9). Genes: nanE (SAMN05421878_10924, A0A1G7CY62)
  an N-acyl-D-glucosamine 6-phosphate = an N-acyl-D-mannosamine 6-phosphate [RHEA:23932]
